A KEGG organism pathway
Organism: Terrihabitans soli (Prokaryotes > Bacteria > Alphaproteobacteria > Terrihabitans)
The steps and any description are KEGG's general ones. This genome's genes are matched to them by orthology.

## Reactions
- 5-Fluoromuconolactone => 2-Maleylacetate. 5-Fluoromuconolactone + H2O <=> 2-Maleylacetate + Hydrofluoric acid (R08120, EC 3.1.1.45). Catalysed by carboxymethylenebutenolidase: IZ6_24300.
- 4-Fluoromuconolactone => 2-Maleylacetate. 4-Fluoromuconolactone + H2O <=> 2-Maleylacetate + Hydrofluoric acid (R08121, EC 3.1.1.45). Catalysed by carboxymethylenebutenolidase: IZ6_24300.

The pathway described above: Fluorobenzoate degradation - Terrihabitans soli
KEGG pathway tso00364
Class: Metabolism > Xenobiotics biodegradation and metabolism
